# Fatty acid degradation - Ancylobacter sp. TS-1
KEGG pathway anc00071
Organism: Ancylobacter sp. TS-1 (Prokaryotes > Bacteria > Alphaproteobacteria > Ancylobacter)
Derived from the reference map by orthology, which does not show that the pathway is active here.
Class: Metabolism > Lipid metabolism

[Reactions]
  trans-Hexadec-2-enoyl-CoA <=> (S)-3-Hydroxyhexadecanoyl-CoA. (S)-3-Hydroxyhexadecanoyl-CoA <=> trans-Hexadec-2-enoyl-CoA + H2O (R04738, EC 4.2.1.17). Catalysed by enoyl-CoA hydratase: GBB76_00015.
  trans-Tetradec-2-enoyl-CoA <=> (S)-3-Hydroxytetradecanoyl-CoA. (S)-3-Hydroxytetradecanoyl-CoA <=> trans-Tetradec-2-enoyl-CoA + H2O (R04740, EC 4.2.1.17). Catalysed by enoyl-CoA hydratase: GBB76_00015.
  2-trans-Dodecenoyl-CoA <=> (S)-3-Hydroxydodecanoyl-CoA. (S)-3-Hydroxydodecanoyl-CoA <=> 2-trans-Dodecenoyl-CoA + H2O (R04170, EC 4.2.1.17). Catalysed by enoyl-CoA hydratase: GBB76_00015.
  trans-Dec-2-enoyl-CoA <=> (S)-Hydroxydecanoyl-CoA. (S)-Hydroxydecanoyl-CoA <=> trans-Dec-2-enoyl-CoA + H2O (R04744, EC 4.2.1.17). Catalysed by enoyl-CoA hydratase: GBB76_00015.
  trans-Oct-2-enoyl-CoA <=> (S)-3-Hydroxyoctanoyl-CoA. (S)-3-Hydroxyoctanoyl-CoA <=> trans-Oct-2-enoyl-CoA + H2O (R04746, EC 4.2.1.17). Catalysed by enoyl-CoA hydratase: GBB76_00015.
  trans-Hex-2-enoyl-CoA <=> (S)-Hydroxyhexanoyl-CoA. (S)-Hydroxyhexanoyl-CoA <=> trans-Hex-2-enoyl-CoA + H2O (R04749, EC 4.2.1.17). Catalysed by enoyl-CoA hydratase: GBB76_00015.
  3-Oxohexanoyl-CoA <=> Butanoyl-CoA + Acetyl-CoA. Acetyl-CoA + Butanoyl-CoA <=> CoA + 3-Oxohexanoyl-CoA (R01177, EC 2.3.1.9). Catalysed by acetyl-CoA C-acetyltransferase: GBB76_08260, GBB76_17860.
  Crotonoyl-CoA <=> (S)-3-Hydroxybutanoyl-CoA. (S)-3-Hydroxybutanoyl-CoA <=> Crotonoyl-CoA + H2O (R03026, EC 4.2.1.17). Catalysed by enoyl-CoA hydratase: GBB76_00015.
  Acetoacetyl-CoA <=> Acetyl-CoA. 2 Acetyl-CoA <=> CoA + Acetoacetyl-CoA (R00238, EC 2.3.1.9). Catalysed by acetyl-CoA C-acetyltransferase: GBB76_08260, GBB76_17860.
  Acyl-carrier protein + Long-chain fatty acid <=> Long-chain acyl-[acyl-carrier protein]. ATP + Long-chain fatty acid + Acyl-carrier protein <=> AMP + Diphosphate + Long-chain acyl-[acyl-carrier protein] (R01406, EC 6.2.1.20). Catalysed by acyl-[acyl-carrier-protein]-phospholipid O-acyltransferase / long-chain-fatty-acid--[acyl-carrier-protein] ligase: GBB76_15065.
  Glutaryl-CoA => Crotonoyl-CoA. Glutaryl-CoA + FAD <=> FADH2 + Crotonoyl-CoA + CO2 (R02487, EC 1.3.8.6). Catalysed by glutaryl-CoA dehydrogenase: GBB76_00890.
  Primary alcohol <=> Aldehyde. Primary alcohol + NAD+ <=> Aldehyde + NADH + H+ (R00623, EC 1.1.1.1). Catalysed by S-(hydroxymethyl)glutathione dehydrogenase / alcohol dehydrogenase: GBB76_08010, GBB76_18285; alcohol dehydrogenase, propanol-preferring: GBB76_09845.
  Aldehyde <=> Fatty acid. Aldehyde + NAD+ + H2O <=> Fatty acid + NADH + H+ (R00631, EC 1.2.1.3). Catalysed by aldehyde dehydrogenase (NAD+): GBB76_12580, GBB76_10230.
  Oxidized rubredoxin => Reduced rubredoxin. 2 Reduced rubredoxin + NAD+ + H+ <=> 2 Oxidized rubredoxin + NADH (R02000, EC 1.18.1.3). Catalysed by 3-phenylpropionate/trans-cinnamate dioxygenase ferredoxin reductase component: GBB76_12040, GBB76_17890.
